A KEGG organism pathway
Organism: Saccharothrix syringae (Prokaryotes > Bacteria > Actinomycetota > Saccharothrix)
Projected from a reference pathway through KEGG orthologs, so not all of it need apply to this organism.

[Reactions]
* Dolichyl phosphate D-mannose + [Protein]-L-serine <=> Dolichyl phosphate + G13027 (R07620, EC 2.4.1.109). Catalysed by dolichyl-phosphate-mannose-protein mannosyltransferase: EKG83_03360.

Name of this pathway: Other types of O-glycan biosynthesis - Saccharothrix syringae
KEGG pathway ssyi00514
Class: Metabolism > Glycan biosynthesis and metabolism

O-linked glycosylation is the attachment of monosaccharides to the hydroxyl groups of amino acids, mostly serine and threonine, and is found in eukaryotes, archaea and bacteria. O-glycans exhibit diverse types of modifications where the innermost monosaccharide is N-acetylgalactosamine (map00512), mannose in mammals (map00515), and others (this map) including N-acetylglucosamine, fucose, glucose, galactose, mannose in yeast and arabinose in plants.
